MapMan bin: Protein homeostasis > proteolysis > serine-type peptidase activities > mitochondrion Clp-type protease complex > chaperone component ClpX
Species: Citrus clementina
Database: MapMan bin assignment (PLAZA 5.0)
Identifier: 19.4.2.8.2
Parent bin: Protein homeostasis > proteolysis > serine-type peptidase activities > mitochondrion Clp-type protease complex

Genes assigned to this bin (3):
- LOC18047575 (CLP protease regulatory subunit CLPX1, mitochondrial)
- LOC18040482 (CLP protease regulatory subunit CLPX2, mitochondrial)
- LOC18046744 (CLP protease regulatory subunit CLPX1, mitochondrial)
